A KEGG organism pathway
Organism: Halosimplex pelagicum (Prokaryotes > Archaea > Methanobacteriota > Halosimplex)
Derived from the reference map by orthology, which does not show that the pathway is active here.

Reaction sequence 1 (genes listed for only part of it)
1. D-Mannose => D-Mannose 6-phosphate. Reaction R01326. No gene is listed for this step.
2. D-Mannose 6-phosphate <=> D-Mannose 1-phosphate (R01818, EC 5.4.2.8). Catalysed by phosphomannomutase / phosphoglucomutase: glmM (HZS54_02510).
3. D-Mannose 1-phosphate => GDP-mannose. GTP + D-Mannose 1-phosphate <=> Diphosphate + GDP-mannose (R00885, EC 2.7.7.13). Catalysed by mannose-1-phosphate guanylyltransferase: HZS54_24850.

Further reactions
D-Fructose => D-Fructose 6-phosphate. ATP + D-Fructose <=> ADP + D-Fructose 6-phosphate (R00760, EC 2.7.1.4). Catalysed by fructokinase: HZS54_01160.
D-Fructose 1,6-bisphosphate => D-Fructose 6-phosphate. D-Fructose 1,6-bisphosphate + H2O <=> D-Fructose 6-phosphate + Orthophosphate (R00762, EC 3.1.3.11). Catalysed by fructose-1,6-bisphosphatase I: HZS54_13750.
D-Fructose 1,6-bisphosphate <=> D-Glyceraldehyde 3-phosphate. D-Fructose 1,6-bisphosphate <=> Glycerone phosphate + D-Glyceraldehyde 3-phosphate (R01068, EC 4.1.2.13). Catalysed by fructose-bisphosphate aldolase, class I: HZS54_13745; fructose-bisphosphate aldolase / 2-amino-3,7-dideoxy-D-threo-hept-6-ulosonate synthase: HZS54_13385.
D-Glyceraldehyde 3-phosphate <=> Glycerone phosphate (R01015, EC 5.3.1.1). Catalysed by triosephosphate isomerase (TIM): tpiA (HZS54_18250).
D-Fructose 1-phosphate <=> Glycerone phosphate + D-Glyceraldehyde (R02568, EC 4.1.2.13). Catalysed by fructose-bisphosphate aldolase, class I: HZS54_13745; fructose-bisphosphate aldolase / 2-amino-3,7-dideoxy-D-threo-hept-6-ulosonate synthase: HZS54_13385.

The pathway described above: Fructose and mannose metabolism - Halosimplex pelagicum
KEGG pathway hpel00051
Class: Metabolism > Carbohydrate metabolism
